# Tryptophan metabolism - Lysinibacter sp. HNR
KEGG pathway lyh00380
Organism: Lysinibacter sp. HNR (Prokaryotes > Bacteria > Actinomycetota > Lysinibacter)
Projected from a reference pathway through KEGG orthologs, so not all of it need apply to this organism.
Only part of this genome's gene assignments is listed here.
Class: Metabolism > Amino acid metabolism

## Reactions
- 3-Hydroxyanthranilate => Cinnavalininate. 2 3-Hydroxyanthranilate + 4 Oxygen <=> Cinnavalininate + 2 Superoxide + 2 Hydrogen peroxide + 2 H+ (R02670, EC 1.11.1.6). Catalysed by catalase: FrondiHNR_03790.
- Indole-3-acetaldehyde => Indole-3-acetate. Indole-3-acetaldehyde + NAD+ + H2O <=> Indole-3-acetate + NADH + H+ (R02678, EC 1.2.1.3). Catalysed by aldehyde dehydrogenase (NAD+): FrondiHNR_10410.
- (Indol-3-yl)acetamide => Indole-3-acetate. (Indol-3-yl)acetamide + H2O <=> Indole-3-acetate + Ammonia (R03096, EC 3.5.1.4). Catalysed by amidase: FrondiHNR_02515, FrondiHNR_08900, FrondiHNR_10660.
- 2-Oxoadipate => Glutaryl-CoA. 2-Oxoadipate + CoA + NAD+ <=> Glutaryl-CoA + CO2 + NADH + H+ (R01933, EC 1.2.1.-). Catalysed by dihydrolipoyl dehydrogenase: lpdA (FrondiHNR_06635).
- Glutaryl-CoA => Crotonoyl-CoA. Glutaryl-CoA + Electron-transferring flavoprotein <=> Crotonoyl-CoA + Reduced electron-transferring flavoprotein + CO2 (R02488, EC 1.3.8.6). Catalysed by glutaryl-CoA dehydrogenase: FrondiHNR_10930, FrondiHNR_11225.
- Crotonoyl-CoA => (S)-3-Hydroxybutanoyl-CoA. (S)-3-Hydroxybutanoyl-CoA <=> Crotonoyl-CoA + H2O (R03026, EC 4.2.1.17). Catalysed by 3-hydroxyacyl-CoA dehydrogenase / enoyl-CoA hydratase / 3-hydroxybutyryl-CoA epimerase: FrondiHNR_02950.
- (S)-3-Hydroxybutanoyl-CoA => Acetoacetyl-CoA. (S)-3-Hydroxybutanoyl-CoA + NAD+ <=> Acetoacetyl-CoA + NADH + H+ (R01975, EC 1.1.1.35). Catalysed by 3-hydroxyacyl-CoA dehydrogenase / enoyl-CoA hydratase / 3-hydroxybutyryl-CoA epimerase: FrondiHNR_02950.
- Acetoacetyl-CoA => Acetyl-CoA. 2 Acetyl-CoA <=> CoA + Acetoacetyl-CoA (R00238, EC 2.3.1.9). Catalysed by acetyl-CoA C-acetyltransferase: FrondiHNR_02945, FrondiHNR_10555.
- 5-Hydroxyindoleacetaldehyde => 5-Hydroxyindoleacetate. 5-Hydroxyindoleacetaldehyde + NAD+ + H2O <=> 5-Hydroxyindoleacetate + H+ + NADH (R04903, EC 1.2.1.3). Catalysed by aldehyde dehydrogenase (NAD+): FrondiHNR_10410.
